Glycerol degradation via glycerol kinase pathway in Meinhardsimonia xiamenensis

Class: Polyol metabolism. Proteins placed by automatic annotation (unreviewed entries).

Sub-pathway: sn-glycerol 3-phosphate from glycerol
Step 1 of 1: glycerol kinase (EC 2.7.1.30). Genes: glpK (SAMN05216257_101584, A0A1G8Z7J6)
  glycerol + ATP = sn-glycerol 3-phosphate + ADP + H(+) [RHEA:21644]
